Pathway: Lipoic acid metabolism - Labeo rohita (rohu)
KEGG pathway lroh00785
Organism: Labeo rohita (rohu) (Eukaryotes > Animals > Fishes > Cypriniformes)
Derived from the reference map by orthology, which does not show that the pathway is active here.
Class: Metabolism > Metabolism of cofactors and vitamins

Pyruvate oxidation, pyruvate => acetyl-CoA (module M00307, complete in this genome):
Step 1: Pyruvate + Thiamin diphosphate => 2-(alpha-Hydroxyethyl)thiamine diphosphate. Pyruvate + Thiamin diphosphate <=> 2-(alpha-Hydroxyethyl)thiamine diphosphate + CO2 (R00014, EC 1.2.4.1). Catalysed by pyruvate dehydrogenase E1 component subunit alpha: pdha1b (127155429), pdha1a (127165557); pyruvate dehydrogenase E1 component subunit beta: pdhb (127154006).
Step 2: 2-(alpha-Hydroxyethyl)thiamine diphosphate + Enzyme N6-(lipoyl)lysine <=> [Dihydrolipoyllysine-residue acetyltransferase] S-acetyldihydrolipoyllysine + Thiamin diphosphate (R03270, EC 1.2.4.1). Catalysed by pyruvate dehydrogenase E1 component subunit alpha: pdha1b, pdha1a; pyruvate dehydrogenase E1 component subunit beta: pdhb.
Step 3: [Dihydrolipoyllysine-residue acetyltransferase] S-acetyldihydrolipoyllysine => Acetyl-CoA + Enzyme N6-(dihydrolipoyl)lysine. Acetyl-CoA + Enzyme N6-(dihydrolipoyl)lysine <=> CoA + [Dihydrolipoyllysine-residue acetyltransferase] S-acetyldihydrolipoyllysine (R02569, EC 2.3.1.12). Catalysed by pyruvate dehydrogenase E2 component (dihydrolipoyllysine-residue acetyltransferase): dlat (127152660).
- Alternative to steps 1-3: Pyruvate => Acetyl-CoA. Pyruvate + CoA + NAD+ <=> Acetyl-CoA + CO2 + NADH + H+ (R00209, EC 1.2.1.104). Catalysed by pyruvate dehydrogenase E1 component subunit alpha: pdha1b, pdha1a; pyruvate dehydrogenase E1 component subunit beta: pdhb; dihydrolipoyl dehydrogenase: dldh (127156780); pyruvate dehydrogenase E2 component (dihydrolipoyllysine-residue acetyltransferase): dlat.
Step 4: Enzyme N6-(dihydrolipoyl)lysine <=> Enzyme N6-(lipoyl)lysine. Enzyme N6-(dihydrolipoyl)lysine + NAD+ <=> Enzyme N6-(lipoyl)lysine + NADH + H+ (R07618, EC 1.8.1.4). Catalysed by dihydrolipoyl dehydrogenase: dldh.

Glycine cleavage system (module M00621, complete in this genome):
Step 1: Glycine + Lipoylprotein <=> [Protein]-S8-aminomethyldihydrolipoyllysine + CO2 (R03425, EC 1.4.4.2). Catalysed by glycine cleavage system P protein (glycine dehydrogenase): gldc (127165835).
Step 2: [Protein]-S8-aminomethyldihydrolipoyllysine + Tetrahydrofolate <=> Dihydrolipoylprotein + 5,10-Methylenetetrahydrofolate + Ammonia (R04125, EC 2.1.2.10). Catalysed by glycine cleavage system T protein (aminomethyltransferase): amt (127169929).
Step 3: Dihydrolipoylprotein <=> Lipoylprotein. Dihydrolipoylprotein + NAD+ <=> Lipoylprotein + NADH + H+ (R03815, EC 1.8.1.4). Catalysed by dihydrolipoyl dehydrogenase: dldh.
Step 4: From the substrate of step 2: Glycine + Tetrahydrofolate => Ammonia + 5,10-Methylenetetrahydrofolate. Glycine + Tetrahydrofolate + NAD+ <=> 5,10-Methylenetetrahydrofolate + Ammonia + CO2 + NADH + H+ (R01221, EC 1.4.1.27). Catalysed by glycine cleavage system P protein (glycine dehydrogenase): gldc; dihydrolipoyl dehydrogenase: dldh; glycine cleavage system T protein (aminomethyltransferase): amt; glycine cleavage system H protein: gcshb (127167657), gcsha (127180642).

Lipoic acid biosynthesis, animals and bacteria, octanoyl-ACP => dihydrolipoyl-H => dihydrolipoyl-E2 (module M00883, complete in this genome):
Step 1: Octanoyl-[acp] => [Glycine cleavage system H]-N6-octanoyl-L-lysine. Octanoyl-[acp] + Glycine cleavage system H <=> [Glycine cleavage system H]-N6-octanoyl-L-lysine + Acyl-carrier protein (R12428, EC 2.3.1.181). Catalysed by lipoyl(octanoyl) transferase 2: lipt2 (127177201).
Step 2: [Glycine cleavage system H]-N6-octanoyl-L-lysine => Dihydrolipoylprotein. [Glycine cleavage system H]-N6-octanoyl-L-lysine + [Fe-S] cluster scaffold protein carrying a [4Fe-4S]2+ cluster + 2 S-Adenosyl-L-methionine + 2 Reduced [2Fe-2S] ferredoxin + 8 H+ <=> Dihydrolipoylprotein + [Fe-S] cluster scaffold protein + 2 Hydrogen sulfide + 4 Fe2+ + 2 L-Methionine + 2 5'-Deoxyadenosine + 2 Oxidized [2Fe-2S] ferredoxin (R12424, EC 2.8.1.8). Catalysed by lipoyl synthase: lias (127174691).
Step 3: Dihydrolipoylprotein => Enzyme N6-(dihydrolipoyl)lysine. Dihydrolipoylprotein + Lipoyl-carrier protein E2 <=> Glycine cleavage system H + Enzyme N6-(dihydrolipoyl)lysine (R12432, EC 2.3.1.204). Catalysed by lipoyltransferase 1: lipt1 (127168191).

Lipoic acid biosynthesis, plants and bacteria, octanoyl-ACP => dihydrolipoyl-E2/H (module M00881, partly present):
Step 1: Octanoyl-[acp] => [Lipoyl-carrier protein E2]-N6-octanoyl-L-lysine. Octanoyl-[acp] + Lipoyl-carrier protein E2 <=> [Lipoyl-carrier protein E2]-N6-octanoyl-L-lysine + Acyl-carrier protein (R12427, EC 2.3.1.181). Catalysed by lipoyltransferase 1: lipt1.
Step 2: [Lipoyl-carrier protein E2]-N6-octanoyl-L-lysine => Enzyme N6-(dihydrolipoyl)lysine. [Lipoyl-carrier protein E2]-N6-octanoyl-L-lysine + [Fe-S] cluster scaffold protein carrying a [4Fe-4S]2+ cluster + 2 S-Adenosyl-L-methionine + 2 Reduced [2Fe-2S] ferredoxin + 8 H+ <=> Enzyme N6-(dihydrolipoyl)lysine + [Fe-S] cluster scaffold protein + 2 Hydrogen sulfide + 4 Fe2+ + 2 L-Methionine + 2 5'-Deoxyadenosine + 2 Oxidized [2Fe-2S] ferredoxin (R12423, EC 2.8.1.8). Catalysed by lipoyl synthase: lias.
Step 3: From the substrate of step 1: Octanoyl-[acp] => [Glycine cleavage system H]-N6-octanoyl-L-lysine. Reaction R12428 (lipt2), as in step 1 of module M00883.
Step 4: [Glycine cleavage system H]-N6-octanoyl-L-lysine => Dihydrolipoylprotein. Reaction R12424 (lias), as in step 2 of module M00883.

Further reactions:
- Links Enzyme N6-(dihydrolipoyl)lysine + 2-Methylpropanoyl-CoA and [Dihydrolipoyllysine-residue (2-methylpropanoyl)transferase] S-(2-methylpropanoyl)dihydrolipoyllysine. 2-Methylpropanoyl-CoA + Enzyme N6-(dihydrolipoyl)lysine <=> CoA + [Dihydrolipoyllysine-residue (2-methylpropanoyl)transferase] S-(2-methylpropanoyl)dihydrolipoyllysine (R02662, EC 2.3.1.168). Catalysed by 2-oxoisovalerate dehydrogenase E2 component (dihydrolipoyl transacylase): dbt (127153952), 127179068.
- Links Enzyme N6-(dihydrolipoyl)lysine + (S)-2-Methylbutanoyl-CoA and [Dihydrolipoyllysine-residue (2-methylpropanoyl)transferase] S-(2-methylbutanoyl)dihydrolipoyllysine. (S)-2-Methylbutanoyl-CoA + Enzyme N6-(dihydrolipoyl)lysine <=> CoA + [Dihydrolipoyllysine-residue (2-methylpropanoyl)transferase] S-(2-methylbutanoyl)dihydrolipoyllysine (R03174, EC 2.3.1.168). Catalysed by 2-oxoisovalerate dehydrogenase E2 component (dihydrolipoyl transacylase): dbt, 127179068.
- Links Enzyme N6-(dihydrolipoyl)lysine + 3-Methylbutanoyl-CoA and [Dihydrolipoyllysine-residue (2-methylpropanoyl)transferase] S-(3-methylbutanoyl)dihydrolipoyllysine. 3-Methylbutanoyl-CoA + Enzyme N6-(dihydrolipoyl)lysine <=> CoA + [Dihydrolipoyllysine-residue (2-methylpropanoyl)transferase] S-(3-methylbutanoyl)dihydrolipoyllysine (R04097, EC 2.3.1.168). Catalysed by 2-oxoisovalerate dehydrogenase E2 component (dihydrolipoyl transacylase): dbt, 127179068.
- 2-Oxoglutarate + Thiamin diphosphate => 3-Carboxy-1-hydroxypropyl-ThPP. 2-Oxoglutarate + Thiamin diphosphate <=> 3-Carboxy-1-hydroxypropyl-ThPP + CO2 (R00621, EC 1.2.4.2). Catalysed by 2-oxoglutarate dehydrogenase E1 component: ogdha (127169333), ogdhb (127172231), ogdhl (127175066).
- 3-Carboxy-1-hydroxypropyl-ThPP + Enzyme N6-(lipoyl)lysine <=> [Dihydrolipoyllysine-residue succinyltransferase] S-succinyldihydrolipoyllysine + Thiamin diphosphate (R03316, EC 1.2.4.2). Catalysed by 2-oxoglutarate dehydrogenase E1 component: ogdha, ogdhb, ogdhl.
- Links Thiamin diphosphate + 3-Methyl-2-oxobutanoic acid and 2-Methyl-1-hydroxypropyl-ThPP. 3-Methyl-2-oxobutanoic acid + Thiamin diphosphate <=> 2-Methyl-1-hydroxypropyl-ThPP + CO2 (R07599, EC 1.2.4.4). Catalysed by 2-oxoisovalerate dehydrogenase E1 component subunit alpha: bckdha (127181203); 2-oxoisovalerate dehydrogenase E1 component subunit beta: bckdhb (127178837).
- Links 2-Methyl-1-hydroxypropyl-ThPP + Enzyme N6-(lipoyl)lysine and Thiamin diphosphate + [Dihydrolipoyllysine-residue (2-methylpropanoyl)transferase] S-(2-methylpropanoyl)dihydrolipoyllysine. 2-Methyl-1-hydroxypropyl-ThPP + Enzyme N6-(lipoyl)lysine <=> [Dihydrolipoyllysine-residue (2-methylpropanoyl)transferase] S-(2-methylpropanoyl)dihydrolipoyllysine + Thiamin diphosphate (R07600, EC 1.2.4.4). Catalysed by 2-oxoisovalerate dehydrogenase E1 component subunit alpha: bckdha; 2-oxoisovalerate dehydrogenase E1 component subunit beta: bckdhb.
- Links Thiamin diphosphate + 4-Methyl-2-oxopentanoate and 3-Methyl-1-hydroxybutyl-ThPP. 4-Methyl-2-oxopentanoate + Thiamin diphosphate <=> 3-Methyl-1-hydroxybutyl-ThPP + CO2 (R07601, EC 1.2.4.4). Catalysed by 2-oxoisovalerate dehydrogenase E1 component subunit alpha: bckdha; 2-oxoisovalerate dehydrogenase E1 component subunit beta: bckdhb.
- Links 3-Methyl-1-hydroxybutyl-ThPP + Enzyme N6-(lipoyl)lysine and Thiamin diphosphate + [Dihydrolipoyllysine-residue (2-methylpropanoyl)transferase] S-(3-methylbutanoyl)dihydrolipoyllysine. 3-Methyl-1-hydroxybutyl-ThPP + Enzyme N6-(lipoyl)lysine <=> [Dihydrolipoyllysine-residue (2-methylpropanoyl)transferase] S-(3-methylbutanoyl)dihydrolipoyllysine + Thiamin diphosphate (R07602, EC 1.2.4.4). Catalysed by 2-oxoisovalerate dehydrogenase E1 component subunit alpha: bckdha; 2-oxoisovalerate dehydrogenase E1 component subunit beta: bckdhb.
- Links Thiamin diphosphate + (S)-3-Methyl-2-oxopentanoic acid and 2-Methyl-1-hydroxybutyl-ThPP. (S)-3-Methyl-2-oxopentanoic acid + Thiamin diphosphate <=> 2-Methyl-1-hydroxybutyl-ThPP + CO2 (R07603, EC 1.2.4.4). Catalysed by 2-oxoisovalerate dehydrogenase E1 component subunit alpha: bckdha; 2-oxoisovalerate dehydrogenase E1 component subunit beta: bckdhb.
- Links 2-Methyl-1-hydroxybutyl-ThPP + Enzyme N6-(lipoyl)lysine and Thiamin diphosphate + [Dihydrolipoyllysine-residue (2-methylpropanoyl)transferase] S-(2-methylbutanoyl)dihydrolipoyllysine. 2-Methyl-1-hydroxybutyl-ThPP + Enzyme N6-(lipoyl)lysine <=> [Dihydrolipoyllysine-residue (2-methylpropanoyl)transferase] S-(2-methylbutanoyl)dihydrolipoyllysine + Thiamin diphosphate (R07604, EC 1.2.4.4). Catalysed by 2-oxoisovalerate dehydrogenase E1 component subunit alpha: bckdha; 2-oxoisovalerate dehydrogenase E1 component subunit beta: bckdhb.
- Thiamin diphosphate + 2-Oxoadipate => 4-Carboxy-1-hydroxybutyryl-ThPP. 2-Oxoadipate + Thiamin diphosphate <=> 4-Carboxy-1-hydroxybutyryl-ThPP + CO2 (R13166, EC 1.2.4.-). Catalysed by 2-oxoadipate dehydrogenase E1 component: dhtkd1 (127156383).
- 4-Carboxy-1-hydroxybutyryl-ThPP + Enzyme N6-(lipoyl)lysine <=> [Dihydrolipoyllysine-residue succinyltransferase] S-glutaryldihydrolipoyllysine + Thiamin diphosphate (R13167, EC 1.2.4.-). Catalysed by 2-oxoadipate dehydrogenase E1 component: dhtkd1.
- [Dihydrolipoyllysine-residue succinyltransferase] S-glutaryldihydrolipoyllysine => Enzyme N6-(dihydrolipoyl)lysine + Glutaryl-CoA. Glutaryl-CoA + Enzyme N6-(dihydrolipoyl)lysine <=> CoA + [Dihydrolipoyllysine-residue succinyltransferase] S-glutaryldihydrolipoyllysine (R02571, EC 2.3.1.61). Catalysed by 2-oxoglutarate dehydrogenase E2 component (dihydrolipoamide succinyltransferase): dlst (127179822).
- [Dihydrolipoyllysine-residue succinyltransferase] S-succinyldihydrolipoyllysine => Succinyl-CoA + Enzyme N6-(dihydrolipoyl)lysine. Succinyl-CoA + Enzyme N6-(dihydrolipoyl)lysine <=> CoA + [Dihydrolipoyllysine-residue succinyltransferase] S-succinyldihydrolipoyllysine (R02570, EC 2.3.1.61). Catalysed by 2-oxoglutarate dehydrogenase E2 component (dihydrolipoamide succinyltransferase): dlst.
- Lipoyl-AMP => Enzyme N6-(lipoyl)lysine. Lipoyl-AMP + Lipoyl-carrier protein E2 <=> Enzyme N6-(lipoyl)lysine + AMP (R12450). Catalysed by lipoyltransferase 1: lipt1.

Modules complete in this genome:
- Glycine cleavage system (M00621)
- Pyruvate oxidation, pyruvate => acetyl-CoA (M00307)
- Lipoic acid biosynthesis, eukaryotes, octanoyl-ACP => dihydrolipoyl-H (M00882)
- Lipoic acid biosynthesis, animals and bacteria, octanoyl-ACP => dihydrolipoyl-H => dihydrolipoyl-E2 (M00883)
